One subsystem of Path2Models BMID000000141600, a genome-scale metabolic model of Pyrobaculum aerophilum (strain ATCC 51768 / IM2 / DSM 7523 / JCM 9630 / NBRC 100827): 10 reactions and 20 genes.
The model assigns no subsystems; reactions are grouped by the KEGG pathway of their KEGG reaction, so a group may be only a fragment of its pathway. Arrows are two-way because the pipeline did not curate directions.

reaction | equation | compartment | EC | gene rule | PMID
Acetyl-CoA:acetyl-CoA C-acetyltransferase | CoA + acetoacetyl-CoA(4-) <=> 2 acetyl-CoA(4-) | intracellular | 2.3.1.16, 2.3.1.9 | PAE_RS03980 [PAE1220] or PAE_RS04515 [PAE1377] or PAE_RS08330 [PAE2486] or PAE_RS08335 [PAE2488] or PAE_RS12525 [PAE3656] | -
beta-alanine:2-oxoglutarate aminotransferase | 3-oxopropanoate + L-glutamate <=> beta-alanine zwitterion + 2-oxoglutarate | intracellular | 2.6.1.19, 2.6.1.55 | PAE_RS05905 [PAE1799] | -
L-Alanine:3-oxopropanoate aminotransferase | 3-oxopropanoate + L-alanine zwitterion <=> beta-alanine zwitterion + pyruvate | intracellular | 2.6.1.18 | PAE_RS05905 [PAE1799] | -
2-Hydroxybutane-1,2,3-tricarboxylate hydro-lyase | (2R,3S)-2-methylcitrate <=> (Z)-but-2-ene-1,2,3-tricarboxylate + H2O | intracellular | 4.2.1.79 | PAE_RS05615 [PAE1717] | -
Propionyladenylate:CoA propionyltransferase | H(+) + AMP + propionyl-CoA(4-) <=> CoA + propanoyl-AMP(1-) | intracellular | 6.2.1.1, 6.2.1.17 | PAE_RS08310 [PAE2481] or PAE_RS09600 [PAE2865] or acs [PAE2867] | -
ATP:propanoate adenylyltransferase | H(+) + ATP + propionate <=> diphosphate(3-) + propanoyl-AMP(1-) | intracellular | 2.8.3.1, 6.2.1.1, 6.2.1.17 | PAE_RS08310 [PAE2481] or PAE_RS09600 [PAE2865] or acs [PAE2867] | -
Propanoyl-CoA:(acceptor) 2,3-oxidoreductase | Electron-transferring flavoprotein + propionyl-CoA(4-) <=> a reduced electron-transfer flavoprotein + acryloyl-CoA(4-) | intracellular | 1.3.8.7, 1.3.99.3 | PAE_RS06790 [PAE2070] | -
2-oxobutanoate:ferredoxin 2-oxidoreductase (CoA-propanoylating) | 2 H(+) + CO(2) + 2 reduced ferredoxin + propionyl-CoA(4-) <=> CoA + 2-oxobutanoate + 2 oxidized ferredoxin | intracellular | 1.2.7.1, 1.2.7.2 | PAE_RS03415 [PAE1040] or PAE_RS03420 [PAE1041] or PAE_RS03425 [PAE1042] or porB [PAE1043] or porB [PAE3274] or PAE_RS11190 [PAE3275] or PAE_RS11195 [PAE3276] or PAE_RS11200 [PAE3279] | -
Succinate:CoA ligase (ADP-forming) | ADP + phosphate + succinyl-CoA(5-) <=> CoA + succinate(2-) + ATP | intracellular | 6.2.1.4, 6.2.1.5 | sucC [PAE2312] or sucD [PAE2313] | -
Succinate:CoA ligase (GDP-forming) | H(+) + CoA + succinate(2-) + GTP <=> GDP(2-) + phosphate + succinyl-CoA(5-) | intracellular | 6.2.1.4 | sucC [PAE2312] or sucD [PAE2313] | -

Genes: sucC, sucD, PAE_RS03980, PAE_RS04515, PAE_RS08330, PAE_RS08335, PAE_RS12525, PAE_RS05905, PAE_RS05615, PAE_RS08310, PAE_RS09600, acs, PAE_RS06790, PAE_RS03415, PAE_RS03420, PAE_RS03425, porB, PAE_RS11190, PAE_RS11195, PAE_RS11200

Subsystem: Propanoate metabolism